# Pyruvate metabolism - Synechocystis sp. PCC 6803
KEGG pathway syn00620
Organism: Synechocystis sp. PCC 6803 (Prokaryotes > Bacteria > Cyanobacteriota > Synechocystis)
The steps and any description are KEGG's general ones. This genome's genes are matched to them by orthology.
Class: Metabolism > Carbohydrate metabolism

Pyruvate oxidation, pyruvate => acetyl-CoA (module M00307, complete in this genome)
1. Pyruvate + Thiamin diphosphate => 2-(alpha-Hydroxyethyl)thiamine diphosphate. Pyruvate + Thiamin diphosphate <=> 2-(alpha-Hydroxyethyl)thiamine diphosphate + CO2 (R00014, EC 1.2.4.1). Catalysed by pyruvate dehydrogenase E1 component subunit alpha: slr1934; pyruvate dehydrogenase E1 component subunit beta: pdhB (sll1721).
2. 2-(alpha-Hydroxyethyl)thiamine diphosphate + Enzyme N6-(lipoyl)lysine <=> [Dihydrolipoyllysine-residue acetyltransferase] S-acetyldihydrolipoyllysine + Thiamin diphosphate (R03270, EC 1.2.4.1). Catalysed by pyruvate dehydrogenase E1 component subunit alpha: slr1934; pyruvate dehydrogenase E1 component subunit beta: pdhB.
3. [Dihydrolipoyllysine-residue acetyltransferase] S-acetyldihydrolipoyllysine <=> Acetyl-CoA + Enzyme N6-(dihydrolipoyl)lysine. Acetyl-CoA + Enzyme N6-(dihydrolipoyl)lysine <=> CoA + [Dihydrolipoyllysine-residue acetyltransferase] S-acetyldihydrolipoyllysine (R02569, EC 2.3.1.12). Catalysed by pyruvate dehydrogenase E2 component (dihydrolipoyllysine-residue acetyltransferase): odhB (sll1841).
* Alternative to steps 1-3: Pyruvate => Acetyl-CoA. Pyruvate + CoA + NAD+ <=> Acetyl-CoA + CO2 + NADH + H+ (R00209, EC 1.2.1.104). Catalysed by pyruvate dehydrogenase E1 component subunit alpha: slr1934; pyruvate dehydrogenase E1 component subunit beta: pdhB; dihydrolipoyl dehydrogenase: phdD (slr1096); pyruvate dehydrogenase E2 component (dihydrolipoyllysine-residue acetyltransferase): odhB. Alternatively: 2 Reduced ferredoxin + Acetyl-CoA + CO2 + 2 H+ <=> 2 Oxidized ferredoxin + Pyruvate + CoA (R01196, EC 1.2.7.1). Catalysed by pyruvate-ferredoxin/flavodoxin oxidoreductase: nifJ (sll0741). Alternatively: Pyruvate + CoA + Oxidized flavodoxin <=> Acetyl-CoA + CO2 + Reduced flavodoxin (R10866, EC 1.2.8.1). Catalysed by pyruvate-ferredoxin/flavodoxin oxidoreductase: nifJ.
4. Enzyme N6-(dihydrolipoyl)lysine <=> Enzyme N6-(lipoyl)lysine. Enzyme N6-(dihydrolipoyl)lysine + NAD+ <=> Enzyme N6-(lipoyl)lysine + NADH + H+ (R07618, EC 1.8.1.4). Catalysed by dihydrolipoyl dehydrogenase: phdD.

Phosphate acetyltransferase-acetate kinase pathway, acetyl-CoA => acetate (module M00579, complete in this genome)
1. Acetyl-CoA <=> Acetyl phosphate. Acetyl-CoA + Orthophosphate <=> CoA + Acetyl phosphate (R00230, EC 2.3.1.8). Catalysed by phosphate acetyltransferase: pta (slr2132).
2. Acetyl phosphate <=> Acetate. ATP + Acetate <=> ADP + Acetyl phosphate (R00315, EC 2.7.2.1). Catalysed by acetate kinase: ackA (sll1299).

CAM (Crassulacean acid metabolism), dark (module M00168, complete in this genome)
1. Phosphoenolpyruvate + CO2 => Oxaloacetate. Orthophosphate + Oxaloacetate <=> H2O + Phosphoenolpyruvate + CO2 (R00345, EC 4.1.1.31). Catalysed by phosphoenolpyruvate carboxylase: ppc (sll0920).
2. Oxaloacetate <=> (S)-Malate. (S)-Malate + NAD+ <=> Oxaloacetate + NADH + H+ (R00342, EC 1.1.1.37). Catalysed by malate dehydrogenase: citH (sll0891).

Further reactions
* Pyruvate <=> Phosphoenolpyruvate. ATP + Pyruvate + H2O <=> AMP + Phosphoenolpyruvate + Orthophosphate (R00199, EC 2.7.9.2). Catalysed by pyruvate, water dikinase: ppsA (slr0301).
* Phosphoenolpyruvate => Pyruvate. ATP + Pyruvate <=> ADP + Phosphoenolpyruvate (R00200, EC 2.7.1.40). Catalysed by pyruvate kinase: pykF (sll0587), pykF (sll1275).
* Acetate <=> Acetyl adenylate. ATP + Acetate <=> Diphosphate + Acetyl adenylate (R00316, EC 6.2.1.1). Catalysed by acetyl-CoA synthetase: acs (sll0542).
* Acetyl adenylate <=> Acetyl-CoA. Acetyl adenylate + CoA <=> AMP + Acetyl-CoA (R00236, EC 6.2.1.1). Catalysed by acetyl-CoA synthetase: acs.
* Acetyl-CoA => Acetoacetyl-CoA. 2 Acetyl-CoA <=> CoA + Acetoacetyl-CoA (R00238, EC 2.3.1.9). Catalysed by acetyl-CoA C-acetyltransferase: thl (slr1993).
* (S)-Malate <=> Pyruvate. (S)-Malate + NAD+ <=> Pyruvate + CO2 + NADH + H+ (R00214, EC 1.1.1.38). Catalysed by malate dehydrogenase (oxaloacetate-decarboxylating): me (slr0721).
* Acetyl-CoA => Malonyl-CoA. ATP + Acetyl-CoA + HCO3- <=> ADP + Orthophosphate + Malonyl-CoA (R00742, EC 6.4.1.2). Catalysed by acetyl-CoA carboxylase, biotin carboxylase subunit: accC (sll0053); acetyl-CoA carboxylase carboxyl transferase subunit alpha: accA (sll0728); acetyl-CoA carboxylase carboxyl transferase subunit beta: accD (sll0336); acetyl-CoA carboxylase biotin carboxyl carrier protein: accB (slr0435).
* Acetyl-CoA => alpha-Isopropylmalate. alpha-Isopropylmalate + CoA <=> Acetyl-CoA + 3-Methyl-2-oxobutanoic acid + H2O (R01213, EC 2.3.3.13). Catalysed by 2-isopropylmalate synthase: leuA (sll1564), leuA (slr0186).
* (R)-Lactate <=> Pyruvate. (R)-Lactate + NAD+ <=> Pyruvate + NADH + H+ (R00704, EC 1.1.1.28). Catalysed by D-lactate dehydrogenase: ddh (slr1556).
* Phosphoenolpyruvate => Pyruvate. Nucleoside triphosphate + Pyruvate <=> NDP + Phosphoenolpyruvate (R02320, EC 2.7.1.40). Catalysed by pyruvate kinase: pykF.
* (S)-Malate <=> Fumarate. (S)-Malate <=> Fumarate + H2O (R01082, EC 4.2.1.2). Catalysed by fumarate hydratase, class II: fumC (slr0018).
* Ethanol <=> Acetaldehyde. Ethanol + NADP+ <=> Acetaldehyde + NADPH + H+ (R00746, EC 1.1.1.2). Catalysed by alcohol dehydrogenase (NADP+): slr0942; alcohol/geraniol dehydrogenase (NADP+): slr1192.
* Acetaldehyde <=> Acetate. Acetaldehyde + NAD+ + H2O <=> Acetate + NADH + H+ (R00710, EC 1.2.1.3). Catalysed by aldehyde dehydrogenase (NAD+): slr0091.
* Ethanol <=> Acetaldehyde. Ethanol + NAD+ <=> Acetaldehyde + NADH + H+ (R00754, EC 1.1.1.1). Catalysed by S-(hydroxymethyl)glutathione dehydrogenase / alcohol dehydrogenase: sll0990.
* (R)-S-Lactoylglutathione => (R)-Lactate. (R)-S-Lactoylglutathione + H2O <=> Glutathione + (R)-Lactate (R01736, EC 3.1.2.6). Catalysed by hydroxyacylglutathione hydrolase: HAGH1 (sll1019).
* (R)-S-Lactoylglutathione <=> Methylglyoxal. (R)-S-Lactoylglutathione <=> Glutathione + Methylglyoxal (R02530, EC 4.4.1.5). Catalysed by lactoylglutathione lyase: slr0381.

Modules complete in this genome
* Phosphate acetyltransferase-acetate kinase pathway, acetyl-CoA => acetate (M00579)
* CAM (Crassulacean acid metabolism), dark (M00168)
* Pyruvate oxidation, pyruvate => acetyl-CoA (M00307)
